Organism: Bacteroides fragilis NCTC 9343. Proteins placed by automatic annotation (unreviewed entries).

Sub-pathway: XMP from IMP
Step 1 of 1: IMP dehydrogenase (EC 1.1.1.205). Genes: guaB (BF9343_3787, Q5L8L9)
  IMP + NAD(+) + H2O = XMP + NADH + H(+) [RHEA:11708]

Pathway: XMP biosynthesis via de novo pathway (purine metabolism) in Bacteroides fragilis NCTC 9343.
